NAD(+) biosynthesis in Aspergillus saccharolyticus JOP 1030-1

Class: Cofactor biosynthesis. Proteins placed by automatic annotation (unreviewed entries).

Sub-pathway: NAD(+) from nicotinamide D-ribonucleotide
Step 1 of 1: nicotinamide-nucleotide adenylyltransferase (EC 2.7.7.1). Genes: BP01DRAFT_363882 (A0A318ZIR1)
  beta-nicotinamide D-ribonucleotide + ATP + H(+) = diphosphate + NAD(+) [RHEA:21360]

Sub-pathway: nicotinate D-ribonucleotide from nicotinate
Step 1 of 1: nicotinate phosphoribosyltransferase (EC 6.3.4.21). Genes: BP01DRAFT_347390 (A0A318Z4H2)
  5-phospho-alpha-D-ribose 1-diphosphate + nicotinate + ATP + H2O = nicotinate beta-D-ribonucleotide + ADP + phosphate + diphosphate [RHEA:36163]

Sub-pathway: quinolinate from L-kynurenine
Step 1 of 3: kynurenine 3-monooxygenase (EC 1.14.13.9). Genes: BNA4 (BP01DRAFT_118913, A0A318ZXJ5)
  L-kynurenine + NADPH + O2 + H(+) = 3-hydroxy-L-kynurenine + NADP(+) + H2O [RHEA:20545]
Step 2 of 3: kynureninase (EC 3.7.1.3). Genes: BNA5 (BP01DRAFT_350650, A0A318Z175), BNA5 (BP01DRAFT_414426, A0A318ZLD7)
  3-hydroxy-L-kynurenine + H2O = 3-hydroxyanthranilate + L-alanine + H(+) [RHEA:25143]
  L-kynurenine + H2O = anthranilate + L-alanine + H(+) [RHEA:16813]
Step 3 of 3: 3-hydroxyanthranilate 3,4-dioxygenase (EC 1.13.11.6). Genes: BNA1 (BP01DRAFT_355616, A0A318ZJS0)
  3-hydroxyanthranilate + O2 = (2Z,4Z)-2-amino-3-carboxymuconate 6-semialdehyde [RHEA:17953]

Sub-pathway: nicotinate D-ribonucleotide from quinolinate
Step 1 of 1: nicotinate-nucleotide diphosphorylase (carboxylating) (EC 2.4.2.19). Genes: BP01DRAFT_349837 (A0A318ZCB0)
  nicotinate beta-D-ribonucleotide + CO2 + diphosphate = quinolinate + 5-phospho-alpha-D-ribose 1-diphosphate + 2 H(+) [RHEA:12733]

Sub-pathway: deamido-NAD(+) from nicotinate D-ribonucleotide
Step 1 of 1: nicotinate-nucleotide adenylyltransferase (EC 2.7.7.18); nicotinamide-nucleotide adenylyltransferase (EC 2.7.7.1). Genes: BP01DRAFT_299423 (A0A318Z9V2)
  nicotinate beta-D-ribonucleotide + ATP + H(+) = deamido-NAD(+) + diphosphate [RHEA:22860]
  beta-nicotinamide D-ribonucleotide + ATP + H(+) = diphosphate + NAD(+) [RHEA:21360]

Sub-pathway: NAD(+) from deamido-NAD(+) (L-Gln route)
Step 1 of 1: NAD(+) synthase (glutamine-hydrolyzing) (EC 6.3.5.1). Genes: BP01DRAFT_359165 (A0A319A5M1)
  deamido-NAD(+) + L-glutamine + ATP + H2O = L-glutamate + AMP + diphosphate + NAD(+) + H(+) [RHEA:24384]
